Amino acid metabolism > biosynthesis > aspartate family
Oryza brachyantha, MapMan bin assignment (PLAZA 5.0)

Identifier: 4.1.2
Parent bin: Amino acid metabolism > biosynthesis
Child terms with annotated genes: Amino acid metabolism > biosynthesis > aspartate family > asparagine (7); Amino acid metabolism > biosynthesis > aspartate family > aspartate-derived amino acids (47)

Amino acid metabolism > biosynthesis > aspartate family > asparagine (7):
- LOC102714651 (asparagine synthetase [glutamine-hydrolyzing] 2)
- LOC102715470 (asparagine synthetase [glutamine-hydrolyzing] 1)
- OB06G16130
- LOC102706217 (serine--glyoxylate aminotransferase)
- LOC102712528 (probable isoaspartyl peptidase/L-asparaginase 2)
- LOC102702736 (isoaspartyl peptidase/L-asparaginase 1)
- OB03G15690

Amino acid metabolism > biosynthesis > aspartate family > aspartate-derived amino acids (47):
OB03G14700, OB01G10080, OB11G16900, LOC102722085, OB05G34140, OB03G35730, LOC102714593, OB11G15420, LOC102707481, LOC102703015, LOC102710263, LOC102702761, OB03G28450, OB04G17750, LOC102708989, LOC102715708, OB10G17060, OB05G32240, OB07G21990, LOC102720634, OB03G10480, LOC102709311, LOC102707583, LOC102710112, OB01G51590,
LOC102723074, LOC102715505, LOC102705053, OB10G18030, OB06G14570, OB05G10410, LOC102716485, OB02G23320, LOC102707953, OB02G45310, OB0054G10070, LOC102715061, LOC102718131, LOC102709503, OB02G25740, OB03G19560, LOC102712203, OB03G41970, OB09G12600, LOC102716143, LOC102706616, OB10G18020
